Biotin-Carboxyl Carrier Protein Assembly (SMP0361550)

Organism: Parasutterella excrementihominis YIT 11859
Category: Metabolite Pathway / Metabolic
Propagated by homology from SMP0002079

Description:
The assembly of a biotin-carboxyl carrier protein starts with a biotin carboxyl carrier protein monomer interacting with an ATP, and a biotin through a biotin -acetyl-coa-carboxylase ligase resulting in the release of a hydrogen ion, an AMP, a diphosphate and a biotynylated BCCP monomer. The latter compound reacts spontaneously to create a biotinylated BCCP dimer. This compound in turn reacts with a hydrogen carbonate and an ATP driven biotin carboxylase resulting in the release of ADP, a hydrogen Ion , a phosphate and a carboxylated biotinylated BCCP dimer. This complex can be degraded by reacting with water, an acetyl0CoA, and an ATP driven acetyl-CoA carboxyltransferase resulting in the release of a hydrogen ion, a phosphate, an ADP, a malonyl-CoA and a biotynylated BCCP dimer

Reactions among these elements:
1. Adenosine triphosphate + Biotin + Biotin-Carboxyl Carrying Protein => Hydrogen Ion + Adenosine monophosphate + Pyrophosphate + Biotinylated [BCCP monomer]; catalyst: biotin-[acetyl-CoA carboxylase] synthetase
2. Biotinylated [BCCP monomer] => a biotinylated [BCCP dimer]

Proteins:
Acetyl-coenzyme A carboxylase carboxyl transferase subunit alpha; Acetyl-coenzyme A carboxylase carboxyl transferase subunit beta; Biotin carboxyl carrier protein of acetyl-CoA carboxylase

Genes in the diagram:
accA, accD

Compounds and other labels in the diagram:
a biotinylated [BCCP dimer]; Acetyl-CoA; Adenosine diphosphate; Adenosine monophosphate; Adenosine triphosphate; Biotin; Biotin-Carboxyl Carrying Protein; Biotinylated [BCCP monomer]; carboxylated-biotinylated [BCCP dimer]; Hydrogen carbonate; Hydrogen Ion; Malonyl-CoA; Phosphate; Pyrophosphate; Water